Arginine and proline metabolism in Neisseria brasiliensis
Subsystem of 2666100.4 (emmamglass/PATHGENN), a genome-scale metabolic model of Neisseria brasiliensis. It holds 24 reactions and 22 genes.
The model file names no subsystems; reactions are grouped by the subsystem or pathway that their identifiers have in BiGG, VMH, KEGG or MetaCyc, so a group may be only a fragment of its pathway.
Gene identifiers with a prefix, such as naq:D0T90_06845, appear to be sequence matches in KEGG and can belong to other species.

1. L-erythro-4-Hydroxyglutamate:NAD+ oxidoreductase, EC 1.5.1.12, 1.5.99.8
   4-Hydroxy-L-glutamate + NADH + 2 H+ <-> L-4-Hydroxyglutamatesemialdehyde + H2O + NAD  (cytosol)
   Genes: naq:D0T90_06845

2. HPROa, EC 1.5.1.2
   trans-4-Hydroxy-L-proline + NAD <-> 3-Hydroxy-L-1-pyrroline-5-carboxylate + NADH + 2 H+  (cytosol)
   Genes: aka:TKWG_11425 or nbl:GJV52_06155

3. L-hydroxyproline dehydrogenase (NADP), EC 1.5.1.2
   NADP + trans-4-Hydroxy-L-proline <-> NADPH + 2 H+ + 3-Hydroxy-L-1-pyrroline-5-carboxylate  (cytosol)
   Genes: aka:TKWG_11425 or nbl:GJV52_06155

4. 4-Guanidinobutanamide amidohydrolase, EC 3.5.1.4
   4-Guanidinobutanamide + H2O -> 4-Guanidinobutanoate + NH3  (cytosol)
   Genes: lagg:B0E33_10030 or vei:Veis_0353

5. L-erythro-4-Hydroxyglutamate:2-oxoglutarate aminotransferase, EC 2.6.1.1, 2.6.1.23
   (2S,4R)-2-amino-4-hydroxypentanedioate + 2-Oxoglutarate <-> (2R)-2-hydroxy-4-oxopentanedioate + L-Glutamate  (cytosol)
   Genes: nbl:GJV52_01770

6. Amino-Acid N-Acetyltransferase, EC 2.3.1.1
   Acetyl-CoA + L-Glutamate -> CoA + H+ + N-Acetyl-L-glutamate  (cytosol)
   Genes: dsa:Desal_3659 or ddn:DND132_2513 or nbl:GJV52_04720 or nbl:GJV52_04325

7. ACETYLGLUTKIN-RXN, EC 2.7.2.8
   N-Acetyl-L-glutamate + ATP <-> n-acetylglutamyl-phosphate + ADP  (cytosol)
   Genes: nbl:GJV52_00205

8. N-Acetyl-G-Glutamyl-Phosphate Reductase, Irreversible, Mitochondrial, EC 1.2.1.38
   NADPH + H+ + n-acetylglutamyl-phosphate <-> 2-Acetamido-5-oxopentanoate + NADP + Phosphate  (cytosol)
   Genes: nbl:GJV52_07640

9. 2-N-acetyl-L-ornithine:2-oxoglutarate 5-aminotransferase, EC 2.6.1.11
   2-Oxoglutarate + N-Acetylornithine <-> L-Glutamate + 2-Acetamido-5-oxopentanoate  (cytosol)
   Genes: nbl:GJV52_11640

10. L-Glutamate 5-semialdehyde:NAD+ oxidoreductase, EC 1.2.1.88, 1.5.1.12
   L-Glutamate5-semialdehyde + H2O + NAD <-> NADH + L-Glutamate + 2 H+  (cytosol)
   Genes: naq:D0T90_06845

11. 2-N-acetyl-L-ornithine:L-glutamate N-acetyltransferase, EC 2.3.1.35
   N-Acetylornithine + L-Glutamate <-> Ornithine + N-Acetyl-L-glutamate  (cytosol)
   Genes: nbl:GJV52_04325

12. Carbamoyl-phosphate:L-ornithine carbamoyltransferase, EC 2.1.3.3
   Ornithine + Carbamoylphosphate -> Phosphate + H+ + Citrulline  (cytosol)
   Genes: nbl:GJV52_02565

13. L-Ornithine Ammonia-Lyase (Cyclizing; L-Proline-Forming), EC 4.3.1.12
   Ornithine -> L-Proline + NH3  (cytosol)
   Genes: lib:E4T55_13080

14. 1-pyrroline-5-carboxylate reductase, EC 1.5.1.2
   L-Proline + NADP <-> NADPH + 2 H+ + 1-Pyrroline-5-carboxylate  (cytosol)
   Genes: aka:TKWG_11425 or nbl:GJV52_06155

15. 1-pyrroline-5-carboxylate reductase, EC 1.5.1.2
   NAD + L-Proline <-> NADH + 2 H+ + 1-Pyrroline-5-carboxylate  (cytosol)
   Genes: aka:TKWG_11425 or nbl:GJV52_06155

16. ATP-L-glutamate 5-phosphotransferase, EC 2.7.2.11
   ATP + L-Glutamate <-> L-Glutamyl 5-phosphate + ADP  (cytosol)
   Genes: nbl:GJV52_04940

17. Glutamate-5-Semialdehyde Dehydrogenase, Glyoxysome, EC 1.2.1.41
   NADPH + H+ + L-Glutamyl 5-phosphate -> NADP + Phosphate + L-Glutamate5-semialdehyde  (cytosol)
   Genes: nbl:GJV52_09660

18. N4-Acetylaminobutanal:NAD+ oxidoreductase, EC 1.2.1.3
   N4-Acetylaminobutanal + H2O + NAD <-> 4-Acetamidobutanoate + NADH + 2 H+  (cytosol)
   Genes: nbl:GJV52_00495

19. 4-Aminobutyraldehyde:NAD+ oxidoreductase, EC 1.2.1.3
   4-Aminobutanal + H2O + NADP <-> GABA + NADPH + 2 H+  (cytosol)
   Genes: nbl:GJV52_00495

20. 1-pyrroline dehydrogenase, EC 1.2.1.-, 1.2.1.19, 1.2.1.3
   H2O + NAD + 4-Aminobutanal <-> NADH + 2 H+ + GABA  (cytosol)
   Genes: nbl:GJV52_00495

21. Urea-1-carboxylate amidohydrolase, EC 3.5.1.54
   Allophanate + H2O + 3 H+ -> 2 CO2 + 2 NH3  (cytosol)
   Genes: ndp:E2C04_14660

22. ARGDC, EC 4.1.1.19
   L-Arginine + H+ <-> CO2 + Agmatine  (cytosol)
   Genes: nbl:GJV52_09045

23. Agmatinase, EC 3.5.3.11
   Agmatine + H2O -> Urea + Putrescine  (cytosol)
   Genes: nbl:GJV52_09050

24. Creatinine iminohydrolase, EC 3.5.4.1, 3.5.4.21
   Creatinine + H2O + H+ <-> N-Methylhydantoin + NH3  (cytosol)
   Genes: nma:NMA1129

Genes: nbl:GJV52_00205, dsa:Desal_3659, ddn:DND132_2513, nbl:GJV52_04720, nbl:GJV52_04325, naq:D0T90_06845, aka:TKWG_11425, nbl:GJV52_06155, lagg:B0E33_10030, vei:Veis_0353, nbl:GJV52_01770, nbl:GJV52_00495, nbl:GJV52_09050, nbl:GJV52_07640, nbl:GJV52_02565, ndp:E2C04_14660, nbl:GJV52_04940, nbl:GJV52_11640, nbl:GJV52_09045, lib:E4T55_13080, nma:NMA1129, nbl:GJV52_09660